LPS lipid A biosynthesis in Mycolicibacterium gilvum Spyr1

Class: Bacterial outer membrane biogenesis. Proteins placed by automatic annotation (unreviewed entries).

Member: UDP-N-acetylglucosamine diphosphorylase (EC 2.7.7.23); glucosamine-1-phosphate N-acetyltransferase (EC 2.3.1.157). Genes: glmU (Mspyr1_13470, E6TJ03)
  N-acetyl-alpha-D-glucosamine 1-phosphate + UTP + H(+) = UDP-N-acetyl-alpha-D-glucosamine + diphosphate [RHEA:13509]
  alpha-D-glucosamine 1-phosphate + acetyl-CoA = N-acetyl-alpha-D-glucosamine 1-phosphate + CoA + H(+) [RHEA:13725]
